# Chromatin organisation > post-translational histone modification > histone deacetylation > HD1 histone deacetylase family > class-I histone deacetylase activities > HDA9-PWR deacetylation complex > component PWR

Organism: Punica granatum
Source: MapMan bin assignment (PLAZA 5.0)

Genes assigned to this bin (2):
- PGR142G2490
- PGR044G0836

Identifier: 12.3.2.1.1.1.2
Parent bin: Chromatin organisation > post-translational histone modification > histone deacetylation > HD1 histone deacetylase family > class-I histone deacetylase activities > HDA9-PWR deacetylation complex
